Organism: Populus trichocarpa
Source: PlantRegMap
Method: promoter motif matches that lie in conserved elements or pass the FunTFBS conservation filter

Targets with a functional binding site (FunTFBS) (9):
Potri.004G061800, Potri.004G146000, Potri.006G038000, Potri.008G142500, Potri.008G159000, Potri.010G099100, Potri.011G113100, Potri.012G099500, Potri.015G008600

Targets with a motif in a conserved element (66):
Potri.001G084000, Potri.001G109100, Potri.001G137100, Potri.001G165700, Potri.001G172300, Potri.001G257000, Potri.001G258200, Potri.001G268500, Potri.001G295600, Potri.001G439000, Potri.002G093000, Potri.002G109100, Potri.003G199300, Potri.004G012100, Potri.004G033100, Potri.004G158200, Potri.004G171400, Potri.004G187600, Potri.005G031400, Potri.005G121300, Potri.005G136300, Potri.005G199200, Potri.005G199300, Potri.005G241500, Potri.006G017500,
Potri.006G039800, Potri.006G093300, Potri.006G210400, Potri.006G271000, Potri.007G022700, Potri.007G028300, Potri.007G070100, Potri.007G135200, Potri.008G051700, Potri.008G071200, Potri.008G097400, Potri.008G166000, Potri.009G036600, Potri.009G052600, Potri.009G055600, Potri.009G094700, Potri.009G094800, Potri.009G119700, Potri.010G072600, Potri.010G181800, Potri.010G192400, Potri.011G012200, Potri.011G014800, Potri.013G080700, Potri.013G096700,
Potri.013G140200, Potri.014G091100, Potri.015G000500, Potri.015G102600, Potri.016G112000, Potri.017G001000, Potri.017G016600, Potri.017G150400, Potri.018G021900, Potri.019G014300, Potri.019G019800, Potri.019G019900, Potri.019G103700, Potri.T038700, Potri.T104400, Potri.T165300

Regulon: Potri.001G015900 targets
